MapMan bin: RNA processing > RNA modification > dihydrouridylation
Species: Micromonas commoda
Database: MapMan bin assignment (PLAZA 5.0)
Identifier: 16.5.4
Parent bin: RNA processing > RNA modification
Child terms with annotated genes: RNA processing > RNA modification > dihydrouridylation > tRNA dihydrouridine synthase (6)

RNA processing > RNA modification > dihydrouridylation > tRNA dihydrouridine synthase (6):
- MCO09G016
- MCO10G301
- MCO14G372
- MCO15G235
- MCO16G071
- MCO16G514
